Organism: Alkalibacterium olivapovliticus. Proteins placed by automatic annotation (unreviewed entries).

Member: glucose-1-phosphate adenylyltransferase (EC 2.7.7.27). Genes: glgC (CLV38_11629, A0A2T0W600)
  alpha-D-glucose 1-phosphate + ATP + H(+) = ADP-alpha-D-glucose + diphosphate [RHEA:12120]
Member: starch synthase (EC 2.4.1.21). Genes: glgA (CLV38_11627, A0A2T0W5Y0)
  [(1->4)-alpha-D-glucosyl](n) + ADP-alpha-D-glucose = [(1->4)-alpha-D-glucosyl](n+1) + ADP + H(+) [RHEA:18189]
Other members. Genes: glgB (CLV38_11630, A0A2T0W647)

Pathway: glycogen biosynthesis (glycan biosynthesis) in Alkalibacterium olivapovliticus.
